A KEGG organism pathway
Organism: Enterocloster clostridioformis (Prokaryotes > Bacteria > Clostridia > Enterocloster)
Derived from the reference map by orthology, which does not show that the pathway is active here.
Only part of this genome's gene assignments is listed here.

Genes:
- cysE (QMP25_26350): serine O-acetyltransferase [K00640; EC 2.3.1.30]
- QMP25_00410: MBOAT family O-acyltransferase [K19294]
- QMP25_06955: MBOAT family O-acyltransferase [K19294]

The pathway described above: Exopolysaccharide biosynthesis - Enterocloster clostridioformis
KEGG pathway eclf00543
Class: Metabolism > Glycan biosynthesis and metabolism

Extracellular polysaccharides or exopolysaccharides (EPS) are diverse macromolecules synthesized by microorganisms and secreted into the surrounding environment. Major parts of biofilms for bacterial communities are formed by exopolysaccharides, such as colonic acid, alginate, Psl polysaccharide, poly-N-acetyl-glucosamine and vibrio polysaccharide. Other examples of EPSs include amylovoran and stewartan in plant-pathogenic bacteria, as well as industrially used xanthan.
